Riboflavin biosynthesis in Mycobacterium paraffinicum

Class: Cofactor biosynthesis. Proteins placed by automatic annotation (unreviewed entries).

Sub-pathway: 2-hydroxy-3-oxobutyl phosphate from D-ribulose 5-phosphate
Step 1 of 1: 3,4-dihydroxy-2-butanone-4-phosphate synthase (EC 4.1.99.12); GTP cyclohydrolase II (EC 3.5.4.25). Genes: ribBA (BRW65_06910, A0A1Q4HZ45)
  D-ribulose 5-phosphate = (2S)-2-hydroxy-3-oxobutyl phosphate + formate + H(+) [RHEA:18457]
  GTP + 4 H2O = 2,5-diamino-6-hydroxy-4-(5-phosphoribosylamino)-pyrimidine + formate + 2 phosphate + 3 H(+) [RHEA:23704]

Sub-pathway: 5-amino-6-(D-ribitylamino)uracil from GTP
Step 2 of 4: diaminohydroxyphosphoribosylaminopyrimidine deaminase (EC 3.5.4.26); 5-amino-6-(5-phosphoribosylamino)uracil reductase (EC 1.1.1.193). Genes: BRW65_06935 (A0A1Q4HYY7)
  2,5-diamino-6-hydroxy-4-(5-phosphoribosylamino)-pyrimidine + H2O + H(+) = 5-amino-6-(5-phospho-D-ribosylamino)uracil + NH4(+) [RHEA:21868]
  5-amino-6-(5-phospho-D-ribitylamino)uracil + NADP(+) = 5-amino-6-(5-phospho-D-ribosylamino)uracil + NADPH + H(+) [RHEA:17845]

Sub-pathway: riboflavin from 2-hydroxy-3-oxobutyl phosphate and 5-amino-6-(D-ribitylamino)uracil
Step 1 of 2: 6,7-dimethyl-8-ribityllumazine synthase (EC 2.5.1.78). Genes: ribH (BRW65_06905, A0A1Q4HZ17)
  (2S)-2-hydroxy-3-oxobutyl phosphate + 5-amino-6-(D-ribitylamino)uracil = 6,7-dimethyl-8-(1-D-ribityl)lumazine + phosphate + 2 H2O + H(+) [RHEA:26152]
